Organism: Vreelandella hamiltonii. Proteins placed by automatic annotation (unreviewed entries).

Member: apolipoprotein N-acyltransferase (EC 2.3.1.269). Genes: lnt (GCM10007157_14760, A0A8H9I2U9), lnt (GCM10007157_03350, A0A8H9IQM0)
  N-terminal S-1,2-diacyl-sn-glyceryl-L-cysteinyl-[lipoprotein] + a glycerophospholipid = N-acyl-S-1,2-diacyl-sn-glyceryl-L-cysteinyl-[lipoprotein] + a 2-acyl-sn-glycero-3-phospholipid + H(+) [RHEA:48228]

Pathway: lipoprotein biosynthesis (N-acyl transfer) (protein modification) in Vreelandella hamiltonii.
